PTPRJ: predicted functional interactions
Reactome functional interaction network. Organism: Homo sapiens.

- PTPRJ has a predicted functional interaction (classifier score) with EGFR (0.91), ERBB2 (0.93), MAP2K1 (0.92), MAPK1 (0.92), MAPK3 (0.92), PTPRE (0.92), PTPRG (0.93), PTPRM (0.88), PTPRS (0.89), PTPRU (0.89).